Glutathione biosynthesis in Roseobacter ponti

Class: Sulfur metabolism. Proteins placed by automatic annotation (unreviewed entries).

Sub-pathway: glutathione from L-cysteine and L-glutamate
Step 2 of 2: glutathione synthase (EC 6.3.2.3). Genes: gshB (G3256_02085, A0A858SMF1)
  gamma-L-glutamyl-L-cysteine + glycine + ATP = glutathione + ADP + phosphate + H(+) [RHEA:13557]
